Tyrosine Biosynthesis (PW401554)

Organism: Edwardsiella tarda ATCC 23685
Category: Metabolic
Propagated by homology from PW000806

Description
Tyrosine is one of the amino acid used in protein synthesis. The tyrosine biosynthesis pathways is connected with the chorismate biosynthesis pathway. Chorismate biosynthesis produce the chorismate, which can further be converted to prephenate by T-protein. Combined with cofactor, NAD, prephenate has been further converted to 4-Hydroxyphenylpyruvic acid by T-protein with generated NADH and carbon dioxide. Tyrosine aminotransferase catalyzes 4-Hydroxyphenylpyruvic acid to tyrosine, and also converts glutamic acid to oxoglutaric acid. Tyrosine will be further catalyzed into various molecules such as 2-iminoacetate, p-Cresol, 5'Deoxyadenosine and L-Methionine; or it will be exported from cell via the lysine exporter.

Proteins
Aminotransferase; GTP 3',8-cyclase

Genes in the diagram
EDWATA_02596, EDWATA_01498, EDWATA_01394, moaA

Compounds and other labels in the diagram
2-iminoacetate; 4-Hydroxyphenylpyruvic acid; 5'-Deoxyadenosine; Carbon dioxide; Chorismate; Hydrogen Ion; L-Glutamic acid; L-Methionine; L-Tyrosine; NAD; NADH; NADP; NADPH; O-Phosphotyrosine; Oxoglutaric acid; p-Cresol; Phosphate; Prephenate; Protein; S-Adenosylmethionine; Water